Organism: Actibacterium naphthalenivorans. Proteins placed by automatic annotation (unreviewed entries).

Sub-pathway: glutathione from L-cysteine and L-glutamate
Step 2 of 2: glutathione synthase (EC 6.3.2.3). Genes: gshB (GGR17_000927, A0A840CEB6)
  gamma-L-glutamyl-L-cysteine + glycine + ATP = glutathione + ADP + phosphate + H(+) [RHEA:13557]

Pathway: glutathione biosynthesis (sulfur metabolism) in Actibacterium naphthalenivorans.
